Molybdopterin biosynthesis in Strix nigrolineata

Class: Cofactor biosynthesis. Proteins placed by automatic annotation (unreviewed entries).

Member: molybdopterin molybdotransferase (EC 2.10.1.1); molybdopterin adenylyltransferase (EC 2.7.7.75). Genes: Gphn (CICNIG_R01281, A0A7K8VS50)
  adenylyl-molybdopterin + molybdate = Mo-molybdopterin + AMP + H(+) [RHEA:35047]
  molybdopterin + ATP + H(+) = adenylyl-molybdopterin + diphosphate [RHEA:31331]
Other members. Genes: Mocs2_1 (CICNIG_R15521, A0A7K8UQK2), Mocs1_0 (CICNIG_R14076, A0A7K8VL01)
